CRISPR-Cas system in Candidatus Brocadia pituitae

Genome GCA_017347445.1 (Planctomycetota); 15 of 46 orthologous groups present.

- Cas3, CRISPR-Cas type I system-associated endonuclease/helicase Cas3 (COG1203): BPIT_07880 (BBO16496.1, 631 aa), BPIT_09870 (BBO16695.1, 793 aa)
- Csm5, CRISPR-Cas system type III CSM-effector complex subunit Csm5, RAMP superfamily Cas7 group (COG1332): BPIT_10930 (BBO16801.1, 365 aa)
- Csm3, CRISPR-Cas system type III CSM-effector complex subunit Csm3, RAMP superfamily Cas7 group (COG1337): BPIT_10910 (BBO16799.1, 237 aa)
- Cas2, CRISPR/Cas system-associated endoribonuclease Cas2 (COG1343): BPIT_07780 (BBO16486.1, 95 aa), BPIT_09900 (BBO16698.1, 88 aa), BPIT_11010 (BBO16809.1, 91 aa)
- Cas10, CRISPR/Cas system-associated protein Cas10, large subunit of type III CRISPR-Cas systems, contains HD superfamily nuclease domain (COG1353): BPIT_10890 (BBO16797.1, 868 aa)
- Csm2, CRISPR-Cas system type III CSM-effector complex small subunit Csm2 (COG1421): BPIT_10900 (BBO16798.1, 147 aa)
- Cas4, CRISPR/Cas system-associated exonuclease Cas4, RecB family (COG1468): BPIT_07820 (BBO16490.1, 216 aa), BPIT_09880 (BBO16696.1, 170 aa)
- Cas1, CRISPR-Cas system-associated integrase Cas1 (COG1518): BPIT_07790 (BBO16487.1, 343 aa), BPIT_09890 (BBO16697.1, 370 aa), BPIT_11000 (BBO16808.1, 332 aa), BPIT_12140 (BBO16922.1, 96 aa), BPIT_12150 (BBO16923.1, 127 aa), BPIT_12160 (BBO16924.1, 100 aa)
- Csm4, CRISPR-Cas system type III CSM-effector complex subunit Csm4, RAMP superfamily Cas5 group (COG1567): BPIT_10920 (BBO16800.1, 346 aa)
- Cas6, CRISPR/Cas system endoribonuclease Cas6, RAMP superfamily (COG1583): BPIT_09800 (BBO16688.1, 118 aa)
- Cas5, CRISPR/Cas system-associated protein Cas5, RAMP superfamily (COG1688): BPIT_09860 (BBO16694.1, 232 aa)
- Csa3, CRISPR-associated protein Csa3, CARF domain (COG3415): BPIT_01780 (BBO15886.1, 357 aa), BPIT_04630 (BBO16171.1, 357 aa), BPIT_07870 (BBO16495.1, 357 aa), BPIT_08440 (BBO16552.1, 377 aa), BPIT_08960 (BBO16604.1, 357 aa), BPIT_13650 (BBO17073.1, 357 aa), BPIT_14130 (BBO17121.1, 357 aa), BPIT_15240 (BBO17232.1, 357 aa), BPIT_15260 (BBO17234.1, 358 aa), BPIT_16530 (BBO17361.1, 357 aa), BPIT_17640 (BBO17472.1, 182 aa), BPIT_18300 (BBO17538.1, 289 aa), BPIT_23200 (BBO18028.1, 357 aa), BPIT_25110 (BBO18219.1, 357 aa), BPIT_25220 (BBO18230.1, 357 aa), BPIT_26840 (BBO18392.1, 357 aa), BPIT_27860 (BBO18494.1, 110 aa), BPIT_34760 (BBO19184.1, 357 aa), BPIT_35410 (BBO19249.1, 357 aa)
- Cas7, CRISPR-Cas system type I effector complex subunit Cas7,  RAMP superfamily (COG3649): BPIT_07830 (BBO16491.1, 493 aa), BPIT_09850 (BBO16693.1, 336 aa)
- Cas6a, CRISPR/Cas system endoribonuclease Cas6, RAMP superfamily (COG5551): BPIT_10850 (BBO16793.1, 366 aa)
- Cas8c, CRISPR-Cas system type I-C effector complex large subunit Cas8c (COG5941): BPIT_07840 (BBO16492.1, 619 aa)
Not found in this genome: Cmr4 (COG1336), Cmr1 (COG1367), Csx1 (COG1517), Cmr6 (COG1604), Cmr3 (COG1769), Cas7 (COG1857), Cas3 (COG2254), Cmr5 (COG3337), Cas9 (COG3513), Csm6 (COG4006), Cas4 (COG4343), Cas10d (COG5930), Cas12a (COG5931), Cas3f (COG5932), Cas5f (COG5933), Cas6e (COG5934), Cas6f (COG5935), Cas7f (COG5936), Cas8a4 (COG5937), Cas8b1 (COG5938), Cas8b2 (COG5939), Cas8b3 (COG5940), Cas8e (COG5942), Cas8f (COG5943), Cas8g1 (COG5944), Csb1gr7 (COG5945), Csb5gr5 (COG5946), Csc1gr5 (COG5947), Csc2gr7 (COG5948), Cse2gr11 (COG5949), Csx10gr5 (COG5950)
